# Viral life cycle - HIV-1 - Qipengyuania soli
KEGG pathway qso03250
Organism: Qipengyuania soli (Prokaryotes > Bacteria > Alphaproteobacteria > Qipengyuania)
Projected from a reference pathway through KEGG orthologs, so not all of it need apply to this organism.
Class: Genetic Information Processing > Information processing in viruses

Genes
  IRL76_06570: peptidylprolyl isomerase [K03767; EC 5.2.1.8]
